Fatty acid beta-oxidation in Bacillus fungorum

Class: Lipid metabolism. Proteins placed by automatic annotation (unreviewed entries).

Member: 3-hydroxyacyl-CoA dehydrogenase (EC 1.1.1.35). Genes: CO726_29625 (A0A2G6Q563)
  a (3S)-3-hydroxyacyl-CoA + NAD(+) = a 3-oxoacyl-CoA + NADH + H(+) [RHEA:22432]
